Heme O biosynthesis in Nocardioides humilatus

Class: Porphyrin-containing compound metabolism. Proteins placed by automatic annotation (unreviewed entries).

Sub-pathway: heme O from protoheme
Step 1 of 1: heme o synthase (EC 2.5.1.141). Genes: ctaB (F0U44_18285, A0A5B1LA82)
  heme b + (2E,6E)-farnesyl diphosphate + H2O = Fe(II)-heme o + diphosphate [RHEA:28070]
